# Il23a
Organism: Rattus norvegicus (translated from human by orthology)
Identifier: Q91Z84
Protein name: Interleukin-23 subunit alpha

Regulation collected from pathway and interaction resources:
1. Rela activates Il23a [HINT, Wang; PMID 19122653, 20876114]
2. Signalling regulators without a cited paper, each activates Il23a: A0A8I6A5V4, A0A8I6ADL6, A6JH20, A6JJ80, Atf2, Jun, Nfkb1, Tnf [Wang]
3. Signalling regulators without a cited paper, each inhibits Il23a: Mapk1 [Wang]
4. Rela induces transcription of Il23a [CytReg, ExTRI, KEGG, NTNU.Curated, TRRUST, DoRothEA confidence A; PMID 17182554, 17569750, 17707233, 17982049, 18375954, 19122653, 19185846, 19592489, 19624579, 20228197, 20876114, 21097874]
5. Nfkb1 induces transcription of Il23a [CytReg, ExTRI, KEGG, TRRUST, DoRothEA confidence A; PMID 17182554, 17569750, 17707233, 17982049, 18375954, 19592489, 19624579, 20228197, 21097874]
6. Rel induces transcription of Il23a [CytReg, ExTRI, GEREDB, NTNU.Curated; PMID 17182554, 17982049, 18523276, 19122653, 19592489, 19624579, 20876114, 23916470]
7. Atf2 (Cyclic AMP-dependent transcription factor ATF-2) induces transcription of Il23a [CytReg, ExTRI, NTNU.Curated; PMID 18802055, 19592489, 22904313]
8. Jun (Transcription factor Jun) induces transcription of Il23a [CytReg, TRRUST, DoRothEA confidence D; PMID 17569750, 19592489, 22904313]
9. Irf3 induces transcription of Il23a [CytReg, ExTRI, NTNU.Curated; PMID 18802055, 22127978]
10. Nfkb2 induces transcription of Il23a [CytReg; PMID 17182554, 17982049]
11. A0A0G2JXN7 induces transcription of Il23a [CytReg; PMID 22983707]
12. Atf4 (Cyclic AMP-dependent transcription factor ATF-4) induces transcription of Il23a [CytReg; PMID 26174742]
13. Batf (Basic leucine zipper transcriptional factor ATF-like) induces transcription of Il23a [CytReg; PMID 22983707]
14. Cebpd (CCAAT/enhancer-binding protein delta) induces transcription of Il23a [SIGNOR, TRRUST, DoRothEA confidence D; PMID 23028973]
15. Ddit3 induces transcription of Il23a [CytReg, ExTRI; PMID 20876114]
16. Fos (Protein c-Fos) induces transcription of Il23a [CytReg; PMID 19592489]
17. Irf1 induces transcription of Il23a [CytReg, ExTRI; PMID 21097874]
18. Satb1 represses transcription of Il23a [SIGNOR; PMID 17343824]
19. Smad3 (SMAD family member 3) induces transcription of Il23a [CytReg, ExTRI, NTNU.Curated; PMID 18802055]
20. Binding partners, no direction known: A0A8I6AE36 [HuRI, IntAct; PMID 25416956, 32296183]; A6HDP1 [HINT, InnateDB, IntAct, SPIKE, Wang; PMID 11114383, 12023369, 18680750, 18708069, 22325775, 25354530, 28871249, 29287995, 29997244, 32479512, 33606986, 38287195]; Il23a [HINT, HPRD; PMID 12671732, 18708069, 29287995]; Pex19 [HuRI, IntAct; PMID 25416956, 32296183]